Pathway: Biotin metabolism - Mesorhizobium sp. WSM1497
KEGG pathway mesw00780
Organism: Mesorhizobium sp. WSM1497 (Prokaryotes > Bacteria > Alphaproteobacteria > Mesorhizobium)
Projected from a reference pathway through KEGG orthologs, so not all of it need apply to this organism.
Class: Metabolism > Metabolism of cofactors and vitamins

Biotin (vitamin H or vitamin B7) is the essential cofactor of biotin-dependent carboxylases, such as pyruvate carboxylase and acetyl-CoA carboxylase. Mammals cannot synthesize biotin, while in bacteria, fungi, and plants it is synthesized from pimelate thioester through different pathways. In E. coli and many organisms, pimelate thioester is derived from malonyl-ACP. The pathway starts with the methylation to malonyl-ACP methyl ester, followed by the fatty acid chain elongation cycle to form pimeloyl-ACP methyl ester, which is then demethylated to form pimeloyl-ACP. Pimeloyl-ACP is converted to biotin through the final four steps in the biotin bicyclic ring assembly, which are conserved among biotin-producing organisms. In B. subtilis, biotin is derived from pimeloyl-ACP formed by oxidative cleavage of long-chain acyl-ACPs. Some bacteria synthesize biotin from pimeloyl-CoA derived from pimelate. Biotin is covalently attached to biotin-dependent carboxylase by biotin protein ligase, also known as holocarboxylase synthase in mammals, to form an active holocarboxylase. After degradation of the biotinylated carboxylase into biocytin, it is further degraded by biotinidase to release free biotin, which is recycled in holocarboxylase synthesis. Biotin is catabolized by beta-oxidation of the valeric acid side chain or oxidation of sulfur in the heterocyclic ring.

Biotin biosynthesis, pimeloyl-ACP/CoA => biotin (module M00123, complete in this genome):
(1) Pimeloyl-[acyl-carrier protein] => 8-Amino-7-oxononanoate. Pimeloyl-[acyl-carrier protein] + L-Alanine <=> 8-Amino-7-oxononanoate + Acyl-carrier protein + CO2 (R10124, EC 2.3.1.47). Catalysed by 8-amino-7-oxononanoate synthase: A9K65_030285.
(2) New starting compound: Pimeloyl-CoA => 8-Amino-7-oxononanoate. Pimeloyl-CoA + L-Alanine <=> 8-Amino-7-oxononanoate + CoA + CO2 (R03210, EC 2.3.1.47). Catalysed by 8-amino-7-oxononanoate synthase: A9K65_030285.
(3) 8-Amino-7-oxononanoate => 7,8-Diaminononanoate. S-Adenosyl-L-methionine + 8-Amino-7-oxononanoate <=> S-Adenosyl-4-methylthio-2-oxobutanoate + 7,8-Diaminononanoate (R03231, EC 2.6.1.62). Catalysed by adenosylmethionine---8-amino-7-oxononanoate aminotransferase: A9K65_030295.
(4) 7,8-Diaminononanoate => Dethiobiotin. ATP + 7,8-Diaminononanoate + CO2 <=> ADP + Orthophosphate + Dethiobiotin (R03182, EC 6.3.3.3). Catalysed by dethiobiotin synthetase: A9K65_030290.
(5) Dethiobiotin => Biotin. Dethiobiotin + Sulfur donor + 2 S-Adenosyl-L-methionine + 2 e- + 2 H+ <=> Biotin + 2 L-Methionine + 2 5'-Deoxyadenosine (R01078, EC 2.8.1.6). Catalysed by biotin synthase: A9K65_030280.

Pimeloyl-ACP biosynthesis, BioC-BioH pathway, malonyl-ACP => pimeloyl-ACP (module M00572, partly present):
(1) Malonyl-[acyl-carrier protein] => Malonyl-[acp] methyl ester. Reaction R09543. No gene is listed for this step.
(2) Malonyl-[acp] methyl ester => 3-Ketoglutaryl-[acp] methyl ester. Malonyl-[acp] methyl ester + Malonyl-[acyl-carrier protein] <=> 3-Ketoglutaryl-[acp] methyl ester + CO2 + Acyl-carrier protein (R10115, EC 2.3.1.179, 2.3.1.41). Catalysed by 3-oxoacyl-[acyl-carrier-protein] synthase I: A9K65_000055, A9K65_033220; 3-oxoacyl-[acyl-carrier-protein] synthase II: A9K65_002840, A9K65_018465, A9K65_018470, A9K65_026115.
(3) 3-Ketoglutaryl-[acp] methyl ester => 3-Hydroxyglutaryl-[acp] methyl ester. 3-Ketoglutaryl-[acp] methyl ester + NADPH + H+ <=> 3-Hydroxyglutaryl-[acp] methyl ester + NADP+ (R10116, EC 1.1.1.100). Catalysed by 3-oxoacyl-[acyl-carrier protein] reductase: A9K65_003250, A9K65_011040, fabG (A9K65_012620), A9K65_013350, A9K65_020595, A9K65_022865, A9K65_024345, A9K65_026125, fabG (A9K65_029455), A9K65_031615.
(4) 3-Hydroxyglutaryl-[acp] methyl ester => Enoylglutaryl-[acp] methyl ester. 3-Hydroxyglutaryl-[acp] methyl ester <=> Enoylglutaryl-[acp] methyl ester + H2O (R10117, EC 4.2.1.59). Catalysed by 3-hydroxyacyl-[acyl-carrier-protein] dehydratase: A9K65_022160.
(5) Enoylglutaryl-[acp] methyl ester => Glutaryl-[acp] methyl ester. Enoylglutaryl-[acp] methyl ester + NADPH + H+ <=> Glutaryl-[acp] methyl ester + NADP+ (R10118, EC 1.3.1.10). Catalysed by enoyl-[acyl-carrier protein] reductase I: A9K65_000060, A9K65_027740.
(6) Glutaryl-[acp] methyl ester => 3-Ketopimeloyl-[acp] methyl ester. Glutaryl-[acp] methyl ester + Malonyl-[acyl-carrier protein] <=> 3-Ketopimeloyl-[acp] methyl ester + CO2 + Acyl-carrier protein (R10119, EC 2.3.1.179, 2.3.1.41). Catalysed by 3-oxoacyl-[acyl-carrier-protein] synthase I: A9K65_000055, A9K65_033220; 3-oxoacyl-[acyl-carrier-protein] synthase II: A9K65_002840, A9K65_018465, A9K65_018470, A9K65_026115.
(7) 3-Ketopimeloyl-[acp] methyl ester => 3-Hydroxypimeloyl-[acp] methyl ester. 3-Ketopimeloyl-[acp] methyl ester + NADPH + H+ <=> 3-Hydroxypimeloyl-[acp] methyl ester + NADP+ (R10120, EC 1.1.1.100). Catalysed by 3-oxoacyl-[acyl-carrier protein] reductase: A9K65_003250, A9K65_011040, fabG, A9K65_013350, A9K65_020595, A9K65_022865, A9K65_024345, A9K65_026125, A9K65_031615.
(8) 3-Hydroxypimeloyl-[acp] methyl ester => Enoylpimeloyl-[acp] methyl ester. 3-Hydroxypimeloyl-[acp] methyl ester <=> Enoylpimeloyl-[acp] methyl ester + H2O (R10121, EC 4.2.1.59). Catalysed by 3-hydroxyacyl-[acyl-carrier-protein] dehydratase: A9K65_022160.
(9) Enoylpimeloyl-[acp] methyl ester => Pimeloyl-[acyl-carrier protein] methyl ester. Enoylpimeloyl-[acp] methyl ester + NADPH + H+ <=> Pimeloyl-[acyl-carrier protein] methyl ester + NADP+ (R10122, EC 1.3.1.10). Catalysed by enoyl-[acyl-carrier protein] reductase I: A9K65_000060, A9K65_027740.
(10) Pimeloyl-[acyl-carrier protein] methyl ester => Pimeloyl-[acyl-carrier protein]. Reaction R09725. No gene is listed for this step.

Further reactions:
  8-Amino-7-(carboxyamino)nonanoate => Dethiobiotin. 8-Amino-7-(carboxyamino)nonanoate + ATP <=> Dethiobiotin + ADP + Orthophosphate (R12934, EC 6.3.3.3). Catalysed by dethiobiotin synthetase: A9K65_030290.
  Biotin => Biotinyl-5'-AMP. ATP + Biotin <=> Diphosphate + Biotinyl-5'-AMP (R01074, EC 6.3.4.15). Catalysed by BirA family transcriptional regulator, biotin operon repressor / biotin---[acetyl-CoA-carboxylase] ligase: A9K65_017850.
  Biotinyl-5'-AMP => Holo-[carboxylase]. Biotinyl-5'-AMP + Apo-[carboxylase] <=> AMP + Holo-[carboxylase] (R05145, EC 6.3.4.15). Catalysed by BirA family transcriptional regulator, biotin operon repressor / biotin---[acetyl-CoA-carboxylase] ligase: A9K65_017850.

Modules complete in this genome:
  Biotin biosynthesis, pimeloyl-ACP/CoA => biotin (M00123)
